# RNA processing > RNA surveillance > exosome complex > associated co-factor activities > SUPERKILLER (SKI) regulation complex > component SKI8/VIP3

Organism: Triticum dicoccoides
Source: MapMan bin assignment (PLAZA 5.0)

Genes assigned to this bin (2):
- LOC119285974 (WD repeat-containing protein VIP3-like)
- LOC119295863 (WD repeat-containing protein VIP3-like)

Identifier: 16.4.1.2.6.3
Parent bin: RNA processing > RNA surveillance > exosome complex > associated co-factor activities > SUPERKILLER (SKI) regulation complex
